MapMan bin: Coenzyme metabolism > FMN/FAD biosynthesis > pyrimidine reductase (PyrR)
Species: Anthoceros agrestis
Database: MapMan bin assignment (PLAZA 5.0)
Identifier: 7.10.5
Parent bin: Coenzyme metabolism > FMN/FAD biosynthesis

Genes assigned to this bin (1):
- AagrBONN_evm.TU.Sc2ySwM_117.447
